Pathway: Fatty acid degradation - Mycolicibacillus parakoreensis
KEGG pathway mpak00071
Organism: Mycolicibacillus parakoreensis (Prokaryotes > Bacteria > Actinomycetota > Mycolicibacillus)
Projected from a reference pathway through KEGG orthologs, so not all of it need apply to this organism.
Only part of this genome's gene assignments is listed here.
Class: Metabolism > Lipid metabolism

beta-Oxidation (module M00087, complete in this genome):
(1) Palmitoyl-CoA => trans-Hexadec-2-enoyl-CoA. Palmitoyl-CoA + FAD <=> trans-Hexadec-2-enoyl-CoA + FADH2 (R01279, EC 1.3.3.6). Catalysed by acyl-CoA oxidase: MIU77_06375.
(2) trans-Hexadec-2-enoyl-CoA <=> (S)-3-Hydroxyhexadecanoyl-CoA. (S)-3-Hydroxyhexadecanoyl-CoA <=> trans-Hexadec-2-enoyl-CoA + H2O (R04738, EC 4.2.1.17). Catalysed by enoyl-CoA hydratase: MIU77_04060, MIU77_05690, MIU77_09500, MIU77_12960; 3-hydroxyacyl-CoA dehydrogenase / enoyl-CoA hydratase / 3-hydroxybutyryl-CoA epimerase: MIU77_03115.
(3) (S)-3-Hydroxyhexadecanoyl-CoA <=> 3-Oxopalmitoyl-CoA. (S)-3-Hydroxyhexadecanoyl-CoA + NAD+ <=> 3-Oxopalmitoyl-CoA + NADH + H+ (R04737, EC 1.1.1.35). Catalysed by 3-hydroxyacyl-CoA dehydrogenase / enoyl-CoA hydratase / 3-hydroxybutyryl-CoA epimerase: MIU77_03115.
(4) 3-Oxopalmitoyl-CoA <=> Tetradecanoyl-CoA + Acetyl-CoA. Tetradecanoyl-CoA + Acetyl-CoA <=> CoA + 3-Oxopalmitoyl-CoA (R03991, EC 2.3.1.16). Catalysed by acetyl-CoA acyltransferase: MIU77_04370, MIU77_10560, MIU77_10980, MIU77_12085.
(5) Tetradecanoyl-CoA => trans-Tetradec-2-enoyl-CoA. Tetradecanoyl-CoA + FAD <=> trans-Tetradec-2-enoyl-CoA + FADH2 (R03990, EC 1.3.3.6). Catalysed by acyl-CoA oxidase: MIU77_06375.
(6) trans-Tetradec-2-enoyl-CoA <=> (S)-3-Hydroxytetradecanoyl-CoA. (S)-3-Hydroxytetradecanoyl-CoA <=> trans-Tetradec-2-enoyl-CoA + H2O (R04740, EC 4.2.1.17). Catalysed by enoyl-CoA hydratase: MIU77_04060, MIU77_05690, MIU77_09500, MIU77_12960; 3-hydroxyacyl-CoA dehydrogenase / enoyl-CoA hydratase / 3-hydroxybutyryl-CoA epimerase: MIU77_03115.
(7) (S)-3-Hydroxytetradecanoyl-CoA <=> 3-Oxotetradecanoyl-CoA. (S)-3-Hydroxytetradecanoyl-CoA + NAD+ <=> 3-Oxotetradecanoyl-CoA + NADH (R04739, EC 1.1.1.35). Catalysed by 3-hydroxyacyl-CoA dehydrogenase / enoyl-CoA hydratase / 3-hydroxybutyryl-CoA epimerase: MIU77_03115.
(8) 3-Oxotetradecanoyl-CoA <=> Lauroyl-CoA + Acetyl-CoA. Lauroyl-CoA + Acetyl-CoA <=> CoA + 3-Oxotetradecanoyl-CoA (R03858, EC 2.3.1.16). Catalysed by acetyl-CoA acyltransferase: MIU77_04370, MIU77_10560, MIU77_10980, MIU77_12085.
(9) Lauroyl-CoA => 2-trans-Dodecenoyl-CoA. Lauroyl-CoA + FAD <=> 2-trans-Dodecenoyl-CoA + FADH2 (R03857, EC 1.3.3.6). Catalysed by acyl-CoA oxidase: MIU77_06375.
(10) 2-trans-Dodecenoyl-CoA <=> (S)-3-Hydroxydodecanoyl-CoA. (S)-3-Hydroxydodecanoyl-CoA <=> 2-trans-Dodecenoyl-CoA + H2O (R04170, EC 4.2.1.17). Catalysed by enoyl-CoA hydratase: MIU77_04060, MIU77_05690, MIU77_09500, MIU77_12960; 3-hydroxyacyl-CoA dehydrogenase / enoyl-CoA hydratase / 3-hydroxybutyryl-CoA epimerase: MIU77_03115.
(11) (S)-3-Hydroxydodecanoyl-CoA <=> 3-Oxododecanoyl-CoA. (S)-3-Hydroxydodecanoyl-CoA + NAD+ <=> 3-Oxododecanoyl-CoA + NADH + H+ (R04741, EC 1.1.1.35). Catalysed by 3-hydroxyacyl-CoA dehydrogenase / enoyl-CoA hydratase / 3-hydroxybutyryl-CoA epimerase: MIU77_03115.
(12) 3-Oxododecanoyl-CoA <=> Decanoyl-CoA + Acetyl-CoA. Decanoyl-CoA + Acetyl-CoA <=> CoA + 3-Oxododecanoyl-CoA (R04742, EC 2.3.1.16). Catalysed by acetyl-CoA acyltransferase: MIU77_04370, MIU77_10560, MIU77_10980, MIU77_12085.
(13) Decanoyl-CoA => trans-Dec-2-enoyl-CoA. Decanoyl-CoA + FAD <=> trans-Dec-2-enoyl-CoA + FADH2 (R04754, EC 1.3.3.6). Catalysed by acyl-CoA oxidase: MIU77_06375.
(14) trans-Dec-2-enoyl-CoA <=> (S)-Hydroxydecanoyl-CoA. (S)-Hydroxydecanoyl-CoA <=> trans-Dec-2-enoyl-CoA + H2O (R04744, EC 4.2.1.17). Catalysed by enoyl-CoA hydratase: MIU77_04060, MIU77_05690, MIU77_09500, MIU77_12960; 3-hydroxyacyl-CoA dehydrogenase / enoyl-CoA hydratase / 3-hydroxybutyryl-CoA epimerase: MIU77_03115.
(15) (S)-Hydroxydecanoyl-CoA <=> 3-Oxodecanoyl-CoA. Reaction R04743.
(16) 3-Oxodecanoyl-CoA <=> Octanoyl-CoA + Acetyl-CoA. Octanoyl-CoA + Acetyl-CoA <=> CoA + 3-Oxodecanoyl-CoA (R03778, EC 2.3.1.16). Catalysed by acetyl-CoA acyltransferase: MIU77_04370, MIU77_10560, MIU77_10980, MIU77_12085.
(17) Octanoyl-CoA => trans-Oct-2-enoyl-CoA. Octanoyl-CoA + FAD <=> trans-Oct-2-enoyl-CoA + FADH2 (R03777, EC 1.3.3.6). Catalysed by acyl-CoA oxidase: MIU77_06375.
(18) trans-Oct-2-enoyl-CoA <=> (S)-3-Hydroxyoctanoyl-CoA. (S)-3-Hydroxyoctanoyl-CoA <=> trans-Oct-2-enoyl-CoA + H2O (R04746, EC 4.2.1.17). Catalysed by enoyl-CoA hydratase: MIU77_04060, MIU77_05690, MIU77_09500, MIU77_12960; 3-hydroxyacyl-CoA dehydrogenase / enoyl-CoA hydratase / 3-hydroxybutyryl-CoA epimerase: MIU77_03115.
(19) (S)-3-Hydroxyoctanoyl-CoA <=> 3-Oxooctanoyl-CoA. (S)-3-Hydroxyoctanoyl-CoA + NAD+ <=> 3-Oxooctanoyl-CoA + NADH + H+ (R04745, EC 1.1.1.35). Catalysed by 3-hydroxyacyl-CoA dehydrogenase / enoyl-CoA hydratase / 3-hydroxybutyryl-CoA epimerase: MIU77_03115.
(20) 3-Oxooctanoyl-CoA <=> Hexanoyl-CoA + Acetyl-CoA. Hexanoyl-CoA + Acetyl-CoA <=> CoA + 3-Oxooctanoyl-CoA (R04747, EC 2.3.1.16). Catalysed by acetyl-CoA acyltransferase: MIU77_04370, MIU77_10560, MIU77_10980, MIU77_12085.
(21) Hexanoyl-CoA => trans-Hex-2-enoyl-CoA. Hexanoyl-CoA + FAD <=> trans-Hex-2-enoyl-CoA + FADH2 (R04751, EC 1.3.3.6). Catalysed by acyl-CoA oxidase: MIU77_06375.
(22) trans-Hex-2-enoyl-CoA <=> (S)-Hydroxyhexanoyl-CoA. (S)-Hydroxyhexanoyl-CoA <=> trans-Hex-2-enoyl-CoA + H2O (R04749, EC 4.2.1.17). Catalysed by enoyl-CoA hydratase: MIU77_04060, MIU77_05690, MIU77_09500, MIU77_12960; 3-hydroxyacyl-CoA dehydrogenase / enoyl-CoA hydratase / 3-hydroxybutyryl-CoA epimerase: MIU77_03115.
(23) (S)-Hydroxyhexanoyl-CoA <=> 3-Oxohexanoyl-CoA. (S)-Hydroxyhexanoyl-CoA + NAD+ <=> 3-Oxohexanoyl-CoA + NADH + H+ (R04748, EC 1.1.1.35). Catalysed by 3-hydroxyacyl-CoA dehydrogenase / enoyl-CoA hydratase / 3-hydroxybutyryl-CoA epimerase: MIU77_03115.
(24) 3-Oxohexanoyl-CoA <=> Butanoyl-CoA + Acetyl-CoA. Acetyl-CoA + Butanoyl-CoA <=> CoA + 3-Oxohexanoyl-CoA (R01177, EC 2.3.1.16, 2.3.1.9). Catalysed by acetyl-CoA C-acetyltransferase: MIU77_02055, MIU77_02125, MIU77_02255, MIU77_03110, MIU77_03625, MIU77_04075, MIU77_07180, MIU77_08280, MIU77_08630, MIU77_10615, MIU77_10805, MIU77_17645; acetyl-CoA acyltransferase: MIU77_04370, MIU77_10560, MIU77_10980, MIU77_12085.
(25) Butanoyl-CoA => Crotonoyl-CoA. Butanoyl-CoA + FAD <=> FADH2 + Crotonoyl-CoA (R01175, EC 1.3.3.6). Catalysed by acyl-CoA oxidase: MIU77_06375.
(26) Crotonoyl-CoA <=> (S)-3-Hydroxybutanoyl-CoA. (S)-3-Hydroxybutanoyl-CoA <=> Crotonoyl-CoA + H2O (R03026, EC 4.2.1.17). Catalysed by enoyl-CoA hydratase: MIU77_04060, MIU77_05690, MIU77_09500, MIU77_12960; 3-hydroxyacyl-CoA dehydrogenase / enoyl-CoA hydratase / 3-hydroxybutyryl-CoA epimerase: MIU77_03115.
(27) (S)-3-Hydroxybutanoyl-CoA <=> Acetoacetyl-CoA. (S)-3-Hydroxybutanoyl-CoA + NAD+ <=> Acetoacetyl-CoA + NADH + H+ (R01975, EC 1.1.1.35). Catalysed by 3-hydroxyacyl-CoA dehydrogenase / enoyl-CoA hydratase / 3-hydroxybutyryl-CoA epimerase: MIU77_03115.
(28) Acetoacetyl-CoA <=> Acetyl-CoA. 2 Acetyl-CoA <=> CoA + Acetoacetyl-CoA (R00238, EC 2.3.1.16, 2.3.1.9). Catalysed by acetyl-CoA C-acetyltransferase: MIU77_02055, MIU77_02125, MIU77_02255, MIU77_03110, MIU77_03625, MIU77_04075, MIU77_07180, MIU77_08280, MIU77_08630, MIU77_10615, MIU77_10805, MIU77_17645; acetyl-CoA acyltransferase: MIU77_04370, MIU77_10560, MIU77_10980, MIU77_12085.

Further reactions:
- (S)-3-Hydroxybutanoyl-CoA <=> (R)-3-Hydroxybutanoyl-CoA (R03276, EC 5.1.2.3). Catalysed by 3-hydroxyacyl-CoA dehydrogenase / enoyl-CoA hydratase / 3-hydroxybutyryl-CoA epimerase: MIU77_03115.
- Acyl-carrier protein + Long-chain fatty acid <=> Long-chain acyl-[acyl-carrier protein]. ATP + Long-chain fatty acid + Acyl-carrier protein <=> AMP + Diphosphate + Long-chain acyl-[acyl-carrier protein] (R01406, EC 6.2.1.20). Catalysed by long-chain-fatty-acid--[acyl-carrier-protein] ligase: mbtM (MIU77_06185).
- Glutaryl-CoA => Crotonoyl-CoA. Glutaryl-CoA + FAD <=> FADH2 + Crotonoyl-CoA + CO2 (R02487, EC 1.3.8.6). Catalysed by glutaryl-CoA dehydrogenase: MIU77_16865.
- Primary alcohol <=> Aldehyde. Primary alcohol + NAD+ <=> Aldehyde + NADH + H+ (R00623, EC 1.1.1.1). Catalysed by alcohol dehydrogenase: MIU77_03410, MIU77_07175; S-(hydroxymethyl)glutathione dehydrogenase / alcohol dehydrogenase: MIU77_02610, MIU77_17925; alcohol dehydrogenase, propanol-preferring: MIU77_08325.
- Aldehyde <=> Fatty acid. Aldehyde + NAD+ + H2O <=> Fatty acid + NADH + H+ (R00631, EC 1.2.1.3). Catalysed by aldehyde dehydrogenase (NAD+): MIU77_02645, MIU77_10440, MIU77_10500, MIU77_10740, MIU77_10820, MIU77_11155, MIU77_17730.
- Oxidized rubredoxin => Reduced rubredoxin. 2 Reduced rubredoxin + NAD+ + H+ <=> 2 Oxidized rubredoxin + NADH (R02000, EC 1.18.1.3). Catalysed by 3-phenylpropionate/trans-cinnamate dioxygenase ferredoxin reductase component: MIU77_07205, MIU77_08275, MIU77_17565.

Modules complete in this genome:
- beta-Oxidation (M00087)
